Target: BAHCC1
Organism: Homo sapiens
Evidence: text mining, prediction, high-throughput screens or automatic expansion of pathway diagrams; not curated as such by hand
Identifier: Q9P281
Protein name: BAH and coiled-coil domain-containing protein 1

Text-mined or predicted regulation:
- Transcription factors without a cited paper, each regulates transcription of BAHCC1: ASCL1, MYCN [HOCOMOCO, ReMap, DoRothEA confidence C]; BHLHE22, CTCFL, CUX1, CXXC4, E2F1, ELF1, ERG, FLI1, FOXK1, FOXP2, GABPA, GFI1B, HMGN3, HSF1, IRF2, KDM5B, KLF5, KLF9, KMT2A, LYL1, MAX, MAZ, MYB, MYC, MYNN, MYOD1, NEUROD1, NFE2L2, NFYA, NFYB, NR2F1, NRF1, PRDM14, REST, SNAI2, SP1, SREBF2, STAT2, TBP, TCF12, TCF3, TCF7L2, TFAP4, TGIF2, THAP1, TP53, TP63, TWIST1, USF1, YY1, ZBTB33, ZBTB7A, ZC3H8, ZHX1, ZKSCAN1 [ReMap, DoRothEA confidence D]; CTBP2, FOXA2, TCF4 [ENCODE-proximal]; CTCF, ESR1, FOS, FOXP1, GATA3, HNF4A, MITF, SOX2, STAT1, TFAP2C, VDR [PAZAR, DoRothEA confidence D]; E2F4, E2F6 [JASPAR, ReMap, DoRothEA confidence C]; EGR1, ETS1, RUNX1, ZNF263 [PAZAR, ReMap, DoRothEA confidence B]; FOXA1, GATA2 [ENCODE-proximal, PAZAR, DoRothEA confidence D]; NR5A2 [HOCOMOCO, JASPAR, ReMap, DoRothEA confidence C]; SIX5 [ARACNe-GTEx, ReMap, DoRothEA confidence C]